L-proline biosynthesis in Dokdonia donghaensis DSW-1

Class: Amino-acid biosynthesis. Proteins placed by automatic annotation (unreviewed entries).

Sub-pathway: L-proline from L-glutamate 5-semialdehyde
Step 1 of 1: pyrroline-5-carboxylate reductase (EC 1.5.1.2). Genes: proC (NV36_11395, A0A0A2GVW3)
  L-proline + NAD(+) = (S)-1-pyrroline-5-carboxylate + NADH + 2 H(+) [RHEA:14105]
  L-proline + NADP(+) = (S)-1-pyrroline-5-carboxylate + NADPH + 2 H(+) [RHEA:14109]

Not placed at a step:
Other members. Genes: rocD (NV36_13655, A0A0A2GZM2)
